# Sp_179740_xwqu targets

Organism: Spinacia oleracea
Source: PlantRegMap
Method: promoter scan with the factor's binding motif, no further support

Genes with the motif in their promoter (163):
Sp_207821z12361, Sp_051310_jogc, Sp_031630_ytso, Sp_133261z5083, Sp_089310_iwam, Sp_195631z10229, Sp_140480_szge, Sp_064920_xpaw, Sp_053411z1938, Sp_130631z4974, Sp_017521z777, Sp_158100_szrw, Sp_125860_grjm, Sp_181351z8423, Sp_182130_aquq, Sp_070641z2459, Sp_194620_zfqo, Sp_099500_zzsu, Sp_156101z6242, Sp_024260_kqrh, Sp_208181z13033, Sp_077300_amdc, Sp_187581z9157, Sp_142650_seid, Sp_077720_scsm,
Sp_024280_ezyr, Sp_126171z4785, Sp_205700_iuxa, Sp_209981z16727, Sp_002181z79, Sp_052320_didu, Sp_208711z14774, Sp_119710_emck, Sp_208141z12936, Sp_111841z4220, Sp_168500_sddh, Sp_100601z3632, Sp_071260_xgmn, Sp_075281z2645, Sp_025990_qfdm, Sp_122251z4639, Sp_024270_sijs, Sp_153751z6070, Sp_041290_rxwp, Sp_090060_ayqj, Sp_208351z13770, Sp_059640_wuom, Sp_209281z16125, Sp_035780_wsun, Sp_197930_cpyn,
Sp_211051z17376, Sp_117620_mmdc, Sp_046181z1719, Sp_047400_fqfy, Sp_072040_gutd, Sp_041291z1533, Sp_205810_retq, Sp_027840_qkng, Sp_083660_wnks, Sp_115271z4393, Sp_012490_owuw, Sp_118110_mtkq, Sp_148761z5831, Sp_118370_wtnw, Sp_208441z13972, Sp_017720_qiqi, Sp_165770_hfps, Sp_103430_zcmy, Sp_187900_egcp, Sp_208331z13659, Sp_095170_kstc, Sp_032770_crrz, Sp_190351z9601, Sp_084000_qskw, Sp_170420_rcut,
Sp_125931z4771, Sp_025700_zwrq, Sp_033290_fcxh, Sp_065841z2324, Sp_049840_yeeg, Sp_063980_trgz, Sp_032180_jgan, Sp_149231z5857, Sp_158971z6521, Sp_032150_tros, Sp_186730_cuop, Sp_063710_snry, Sp_010900_ecsz, Sp_194390_qnzo, Sp_171651z7623, Sp_048490_mojs, Sp_039420_dgtp, Sp_208351z13766, Sp_153890_npks, Sp_040871z1519, Sp_183131z8580, Sp_212251z17887, Sp_145320_gdsi, Sp_080031z2783, Sp_175260_odfs,
Sp_164301z6937, Sp_132290_iexy, Sp_054251z1968, Sp_140470_cypi, Sp_181760_ganr, Sp_185380_skmi, Sp_166230_geue, Sp_210001z16763, Sp_068520_ymko, Sp_161151z6642, Sp_197321z10451, Sp_051120_gsdz, Sp_069011z2408, Sp_185111z8959, Sp_056050_sikx, Sp_013701z666, Sp_125880_azsk, Sp_019400_nmdz, Sp_004491z153, Sp_148450_masx, Sp_013930_qwaa, Sp_060540_tyfh, Sp_211691z17664, Sp_117570_tude, Sp_205400_dtgk,
Sp_108191z4008, Sp_135921z5179, Sp_087371z3094, Sp_208961z15502, Sp_132550_uein, Sp_092930_ceqq, Sp_173980_hqzj, Sp_164301z6936, Sp_016661z752, Sp_159740_gkuq, Sp_121721z4618, Sp_210571z17163, Sp_020530_msda, Sp_209281z16126, Sp_100800_ezfg, Sp_085450_kkcy, Sp_120100_dyui, Sp_184091z8828, Sp_208621z14636, Sp_027140_onpx, Sp_160711z6624, Sp_208441z13973, Sp_161140_wuwf, Sp_108980_apme, Sp_207821z12360,
Sp_041680_caji, Sp_192760_ipzu, Sp_194851z10153, Sp_182690_mzzd, Sp_150090_tjus, Sp_055560_adtg, Sp_090761z3203, Sp_115191z4391, Sp_075281z2644, Sp_179051z8177, Sp_072650_maga, Sp_078031z2702, Sp_199601z10918
